Organism: Bos taurus

Ligands in cell-cell communication lists:
- CXCL13: listed by ConnectomeDB2025; inferred from the human pair; PMID 9463416, 9486651

Receptor: CXCR5